Organism: Beta vulgaris subsp. vulgaris
Source: MapMan bin assignment (MapMan store resource 534)

Genes assigned to this bin (2):
- bv4_079920_xuwp
- bv6_144160_zztn

MapMan bin: Solute transport > channels > VIC superfamily > cation channel (DMI1)
Identifier: 24.3.2.5
Parent bin: Solute transport > channels > VIC superfamily
